One subsystem of AGORA2 Syntrophus aciditrophicus SB, a genome-scale metabolic model of Syntrophus aciditrophicus SB, version 2.01: 10 reactions and 8 genes.

1. acyl-carrier protein synthase, EC 2.7.8.7
   apoprotein + CoA => acyl carrier protein + H+ + adenosine 3,5-bismonophosphate(4-)  (cytosol)
   Genes: SYN_RS07270

2. 3-methyl-2-oxobutanoate hydroxymethyltransferase, EC 2.1.2.11
   3-methyl-2-oxobutanoate + H2O + 5,10-Methylenetetrahydrofolate => 2-Dehydropantoate + 5,6,7,8-Tetrahydrofolate  (cytosol)
   Genes: SYN_RS07240

3. 2 dehydropantoate 2 reductase, EC 1.1.1.169
   2-Dehydropantoate + H+ + NADPH <=> NADP+ + (R)-Pantoate  (cytosol)
   Genes: SYN_RS13985

4. pantothenate synthase, EC 6.3.2.1
   beta-alanine + ATP + (R)-Pantoate => AMP + H+ + (R)-Pantothenate + Diphosphate  (cytosol)
   Genes: SYN_RS05845

5. Pantothenate Kinase, EC 2.7.1.33
   ATP + (R)-Pantothenate => D-4-Phosphopantothenate + ADP + H+  (cytosol)
   Genes: SYN_RS09265

6. Phosphopantothenate-Cysteine Ligase, EC 6.3.2.-, 6.3.2.5
   D-4-Phosphopantothenate + ATP + L-cysteine => N-((R)-4-Phosphopantothenoyl)-L-cysteine + AMP + H+ + Diphosphate  (cytosol)
   Genes: SYN_RS07395

7. Phosphopantothenoylcysteine Decarboxylase, EC 4.1.1.36
   N-((R)-4-Phosphopantothenoyl)-L-cysteine + H+ => CO2 + Pantetheine 4-phosphate  (cytosol)
   Genes: SYN_RS07395 and SYN_RS07395

8. Phosphopantetheine Adenylyltransferase (Ec 2.7.7.3)
   ATP + H+ + Pantetheine 4-phosphate => Dephospho-CoA + Diphosphate  (cytosol)
   Genes: SYN_RS07615

9. Dephospho Coenzyme A Kinase, EC 2.7.1.24
   ATP + Dephospho-CoA => ADP + CoA + H+  (cytosol)
   Genes: SYN_RS09230

10. (R)-4-Phosphopantothenate:L-Cysteine Ligase Ec:6.3.2.5
   D-4-Phosphopantothenate + CTP + L-cysteine => N-((R)-4-Phosphopantothenoyl)-L-cysteine + CMP + H+ + Diphosphate  (cytosol)
   Genes: SYN_RS07395

Genes: SYN_RS07270, SYN_RS09230, SYN_RS13985, SYN_RS07240, SYN_RS05845, SYN_RS09265, SYN_RS07395, SYN_RS07615

Subsystem: CoA synthesis